Primary bile acid biosynthesis in Ornithorhynchus anatinus
Subsystem of Path2Models BMID000000141074, a genome-scale metabolic model of Ornithorhynchus anatinus. It holds 40 reactions and 15 genes.
The model assigns no subsystems; reactions are grouped by the KEGG pathway of their KEGG reaction, so a group may be only a fragment of its pathway. Arrows are two-way because the pipeline did not curate directions.

1. 3alpha,7alpha,12alpha-trihydroxy-5beta-cholestan-26-oyl-CoA 25-epimerase, EC 5.1.99.4
   (25R)-3alpha,7alpha,12alpha-trihydroxy-5beta-cholestan-26-oyl-CoA(4-) ⇌ (25S)-3α,7α,12α-trihydroxy-5β-cholestanoyl-CoA  (intracellular)
   Genes: AMACR

2. (25S)-3alpha,7alpha,12alpha-trihydroxy-5beta-cholestan-26-oyl-CoA:acceptor 24,25-oxidoreductase, EC 1.17.99.-, 1.17.99.3
   AH2 + (24E)-3alpha,7alpha,12alpha-trihydroxy-5beta-cholest-24-en-26-oyl-CoA ⇌ (25S)-3α,7α,12α-trihydroxy-5β-cholestanoyl-CoA + an oxidized electron acceptor  (intracellular)
   Genes: ACOX2 or 100074801

3. cholesterol,hydrogen-donor:oxygen oxidoreductase (25-hydroxylating), EC 1.14.99.38
   H2O + 25-hydroxycholesterol + an oxidized electron acceptor ⇌ cholesterol + AH2 + dioxygen  (intracellular)
   Genes: CH25H

4. (25S)-3alpha,7alpha-dihydroxy-5beta-cholestanoyl-CoA:acceptor 24,25-oxidoreductase, EC 1.17.99.3
   AH2 + (24E)-3α,7α-dihydroxy-5β-cholest-24-enoyl-CoA ⇌ (25S)-3α,7α-dihydroxy-5β-cholestanoyl-CoA + an oxidized electron acceptor  (intracellular)
   Genes: ACOX2 or 100074801

5. 3alpha,7alpha-dihydroxy-5beta-cholestanoyl-CoA 25-epimerase, EC 5.1.99.4
   (25R)-3alpha,7alpha-dihydroxy-5beta-cholestan-26-oyl-CoA(4-) ⇌ (25S)-3α,7α-dihydroxy-5β-cholestanoyl-CoA  (intracellular)
   Genes: AMACR

6. cholesterol,NADPH:oxygen oxidoreductase (24-hydroxylating), EC 1.14.13.98
   H(+) + cholesterol + dioxygen + NADPH ⇌ (24S)-24-hydroxycholesterol + H2O + NADP(+)  (intracellular)
   Genes: LOC100082015

7. cholest-5-ene-3beta,27-diol,NADPH:oxygen oxidoreductase (7alpha-hydroxylating), EC 1.14.13.100, 1.14.13.17, 1.14.13.60
   H2O + NADP(+) + 7alpha,26-dihydroxycholesterol ⇌ H(+) + dioxygen + NADPH + 26-hydroxycholesterol  (intracellular)
   Genes: LOC100081634 or LOC100079392

8. cholest-5-ene-3beta,25-diol,NADPH:oxygen oxidoreductase(7alpha-hydroxylating), EC 1.14.13.100
   H(+) + dioxygen + NADPH + 25-hydroxycholesterol ⇌ 7alpha,25-dihydroxycholesterol + H2O + NADP(+)  (intracellular)
   Genes: LOC100081634

9. cholest-5-ene-3beta,26-diol,NADPH:oxygen oxidoreductase (26-hydroxylating), EC 1.14.13.15
   H(+) + 3 H2O + 2 NADP(+) + cholest-5-en-3β-ol-26-oate ⇌ 2 H(+) + 2 dioxygen + 2 NADPH + 26-hydroxycholesterol  (intracellular)
   Genes: LOC100093207

10. 7alpha,26-dihydroxy-4-cholesten-3-one,NADPH:oxygen oxidoreductase (26-hydroxylating), EC 1.14.13.15
   3 H2O + 2 NADP(+) + 7alpha-Hydroxy-3-oxo-4-cholestenoate ⇌ 2 H(+) + 2 dioxygen + 2 NADPH + 7alpha,26-dihydroxycholest-4-en-3-one  (intracellular)
   Genes: LOC100093207

11. 7alpha,27-dihydroxycholesterol:NAD+ 3-oxidoreductase, EC 1.1.1.145, 1.1.1.181
   H(+) + NADH(2-) + 7alpha,26-dihydroxycholest-4-en-3-one ⇌ NAD(+) + 7alpha,26-dihydroxycholesterol  (intracellular)
   Genes: HSD3B7

12. 3beta,7alpha-dihydroxy-5-cholestenoate:NAD+ 3-oxidoreductase, EC 1.1.1.181
   H(+) + NADH(2-) + 7alpha-Hydroxy-3-oxo-4-cholestenoate ⇌ 3beta,7alpha-Dihydroxy-5-cholestenoate + NAD(+)  (intracellular)
   Genes: HSD3B7

13. 3beta-hydroxy-5-cholestenoate,NADPH:oxygen oxidoreductase (7alpha-hydroxylating), EC 1.14.13.100
   H2O + NADP(+) + 3beta,7alpha-Dihydroxy-5-cholestenoate ⇌ H(+) + H(+) + dioxygen + NADPH + cholest-5-en-3β-ol-26-oate  (intracellular)
   Genes: LOC100081634

14. 5beta-Cholestane-3alpha,7alpha,12alpha-triol,NADPH:oxygen oxidoreductase (26-hydroxylating), EC 1.14.13.15
   H2O + NADP(+) + (25R)-5beta-cholestane-3alpha,7alpha,12alpha,26-tetrol ⇌ H(+) + dioxygen + NADPH + 5beta-cholestane-3alpha,7alpha,12alpha-triol  (intracellular)
   Genes: LOC100093207

15. Cholesterol,NADPH:oxygen oxidoreductase (7alpha-hydroxylating), EC 1.14.13.17
   H2O + NADP(+) + 7alpha-hydroxycholesterol ⇌ H(+) + cholesterol + dioxygen + NADPH  (intracellular)
   Genes: LOC100079392

16. cholesterol 26-hydroxylase, EC 1.14.13.15
   H2O + NADP(+) + 26-hydroxycholesterol ⇌ H(+) + cholesterol + dioxygen + NADPH  (intracellular)
   Genes: LOC100093207

17. 3alpha,7alpha,12alpha-trihydroxy-5beta-cholestanoate,NADPH:oxygen oxidoreductase (26-hydroxylating), EC 1.14.13.15
   H2O + NADP(+) + (25R)-3alpha,7alpha,12alpha-trihydroxy-5beta-cholestan-26-oate ⇌ dioxygen + NADPH + (25R)-3alpha,7alpha,12alpha-trihydroxy-5beta-cholestan-26-al  (intracellular)
   Genes: LOC100093207

18. 7alpha-hydroxycholest-4-en-3-one,NADPH:oxygen oxidoreductase(12alpha-hydroxylating), EC 1.14.13.95
   H2O + NADP(+) + 7alpha,12alpha-dihydroxycholest-4-en-3-one ⇌ H(+) + dioxygen + 7alpha-hydroxycholest-4-en-3-one + NADPH  (intracellular)
   Genes: LOC103166427

19. 24-Hydroxycholesterol,NADPH:oxygen oxidoreductase(7alpha-hydroxylating), EC 1.14.13.99
   H2O + (24S)-7alpha,24-dihydroxycholesterol + NADP(+) ⇌ H(+) + (24S)-24-hydroxycholesterol + dioxygen + NADPH  (intracellular)
   Genes: LOC100080779

20. 5beta-cholestane-3alpha,7alpha-diol,NADPH:oxygen oxidoreductase (26-hydroxylating), EC 1.14.13.15
   H(+) + dioxygen + NADPH + 5beta-cholestane-3alpha,7alpha-diol ⇌ 5beta-cholestane-3alpha,7alpha,26-triol + H2O + NADP(+)  (intracellular)
   Genes: LOC100093207

21. 7alpha-Hydroxy-5beta-cholestan-3-one:NADP+ delta4-oxidoreductase, EC 1.3.1.3, 1.3.99.6
   H(+) + 7alpha-hydroxycholest-4-en-3-one + NADPH ⇌ 7alpha-hydroxy-5beta-cholestan-3-one + NADP(+)  (intracellular)
   Genes: AKR1D1

22. 3alpha,7alpha-dihydroxy-5beta-cholestanate,NADPH:oxygen oxidoreductase (26-hydroxylating), EC 1.14.13.15
   H2O + NADP(+) + (25R)-3alpha,7alpha-dihydroxy-5beta-cholestan-26-oate ⇌ 3alpha,7alpha-dihydroxy-5beta-cholestan-26-al + dioxygen + NADPH  (intracellular)
   Genes: LOC100093207

23. R08758, EC 1.14.13.15
   3alpha,7alpha-dihydroxy-5beta-cholestan-26-al ⇌ 5beta-cholestane-3alpha,7alpha,26-triol  (intracellular)
   Genes: LOC100093207

24. 7alpha,12alpha-Dihydroxy-5beta-cholestan-3-one:NADP+ delta4-oxidoreductase, EC 1.3.1.3, 1.3.99.6
   H(+) + NADPH + 7alpha,12alpha-dihydroxycholest-4-en-3-one ⇌ 7alpha,12alpha-dihydroxy-5beta-cholestan-3-one + NADP(+)  (intracellular)
   Genes: AKR1D1

25. 7alpha-Hydroxycholesterol:NAD+ 3-oxidoreductase, EC 1.1.1.145, 1.1.1.181
   H(+) + NADH(2-) + 7alpha-hydroxycholest-4-en-3-one ⇌ 7alpha-hydroxycholesterol + NAD(+)  (intracellular)
   Genes: HSD3B7

26. cholest-5-ene-3beta,7alpha,25-triol:NAD+ 3-oxidoreductase, EC 1.1.1.181
   H(+) + NADH(2-) + 7alpha,25-Dihydroxy-4-cholesten-3-one ⇌ 7alpha,25-dihydroxycholesterol + NAD(+)  (intracellular)
   Genes: HSD3B7

27. 3alpha,7alpha,24-trihydroxy-5beta-cholestanoyl-CoA:NAD+ oxidoreductase, EC 1.1.1.35
   H(+) + NADH(2-) + 3α,7α-dihydroxy-24-oxo-5β-cholestanoyl CoA ⇌ (24R,25R)-3α,7α,24-trihydroxy-5β-cholestanoyl CoA + NAD(+)  (intracellular)
   Genes: HSD17B4

28. 3alpha,7alpha,12alpha,24-tetrahydroxy-5beta-cholestanoyl-CoA:NAD+ oxidoreductase, EC 1.1.1.35
   H(+) + NADH(2-) + 3alpha,7alpha,12alpha-trihydroxy-24-oxo-5beta-cholestan-26-oyl-CoA(4-) ⇌ (24R,25R)-3alpha,7alpha,12alpha,24-tetrahydroxy-5beta-cholestan-26-oyl-CoA + NAD(+)  (intracellular)
   Genes: HSD17B4

29. (24R,25R)-3alpha,7alpha,12alpha,24-tetrahydroxy-5beta-cholestanoyl-CoA hydro-lyase, EC 4.2.1.107
   H2O + (24E)-3alpha,7alpha,12alpha-trihydroxy-5beta-cholest-24-en-26-oyl-CoA ⇌ (24R,25R)-3alpha,7alpha,12alpha,24-tetrahydroxy-5beta-cholestan-26-oyl-CoA  (intracellular)
   Genes: HSD17B4

30. (24S)-cholest-5-ene-3beta,7alpha,24-triol:NAD+ 3-oxidoreductase, EC 1.1.1.181
   H(+) + NADH(2-) + 7alpha,24-dihydroxycholest-4-en-3-one ⇌ (24S)-7alpha,24-dihydroxycholesterol + NAD(+)  (intracellular)
   Genes: HSD3B7

31. 3alpha,7alpha,24-trihydroxy-5beta-cholestanoyl-CoA hydro-lyase [3alpha,7alpha-dihydroxy-5beta-cholest-24-enoyl-CoA-forming], EC 4.2.1.107
   H2O + (24E)-3α,7α-dihydroxy-5β-cholest-24-enoyl-CoA ⇌ (24R,25R)-3α,7α,24-trihydroxy-5β-cholestanoyl CoA  (intracellular)
   Genes: HSD17B4

32. R08759, EC 1.14.13.15
   (25R)-5beta-cholestane-3alpha,7alpha,12alpha,26-tetrol ⇌ (25R)-3alpha,7alpha,12alpha-trihydroxy-5beta-cholestan-26-al  (intracellular)
   Genes: LOC100093207

33. 3alpha,7alpha,12alpha-trihydroxy-5beta-cholanoyl-CoA:propanoyl-CoA C-acyltransferase, EC 2.3.1.154, 2.3.1.16, 2.3.1.176
   CoA + 3alpha,7alpha,12alpha-trihydroxy-24-oxo-5beta-cholestan-26-oyl-CoA(4-) ⇌ choloyl-CoA + propionyl-CoA(4-)  (intracellular)
   Genes: SCP2 or SCP2

34. Cholate:CoA ligase (AMP-forming), EC 6.2.1.7
   diphosphate(3-) + AMP + choloyl-CoA ⇌ CoA + ATP + cholate  (intracellular)
   Genes: SLC27A5

35. choloyl-CoA hydrolase, EC 3.1.2.27
   H2O + choloyl-CoA ⇌ H(+) + CoA + cholate  (intracellular)
   Genes: SLC27A5

36. Propanoyl-CoA:acetyl-CoA C-acyltransferase, EC 2.3.1.154, 2.3.1.176
   CoA + 3α,7α-dihydroxy-24-oxo-5β-cholestanoyl CoA ⇌ chenodeoxycholoyl-CoA + propionyl-CoA(4-)  (intracellular)
   Genes: SCP2 or SCP2

37. chenodeoxycholate:CoA ligase (AMP-forming), EC 6.2.1.7
   diphosphate(3-) + AMP + chenodeoxycholoyl-CoA ⇌ chenodeoxycholate + CoA + ATP  (intracellular)
   Genes: SLC27A5

38. chenodeoxycholoyl-CoA hydrolase, EC 3.1.2.27
   H2O + chenodeoxycholoyl-CoA ⇌ H(+) + chenodeoxycholate + CoA  (intracellular)
   Genes: SLC27A5

39. 3alpha,7alpha-dihydroxy-5beta-cholestanate:CoA ligase (AMP-forming), EC 6.2.1.28, 6.2.1.7
   diphosphate(3-) + AMP + (25R)-3alpha,7alpha-dihydroxy-5beta-cholestan-26-oyl-CoA(4-) ⇌ CoA + ATP + (25R)-3alpha,7alpha-dihydroxy-5beta-cholestan-26-oate  (intracellular)
   Genes: SLC27A5

40. 3alpha,7alpha,12alpha-trihydroxy-5beta-cholestanoate:CoA ligase (AMP-forming), EC 6.2.1.3, 6.2.1.7
   diphosphate(3-) + AMP + (25R)-3alpha,7alpha,12alpha-trihydroxy-5beta-cholestan-26-oyl-CoA(4-) ⇌ CoA + ATP + (25R)-3alpha,7alpha,12alpha-trihydroxy-5beta-cholestan-26-oate  (intracellular)
   Genes: SLC27A5

Genes: LOC100082015, LOC100081634, LOC100079392, LOC100093207, AKR1D1, AMACR, ACOX2, 100074801, CH25H, HSD17B4, SCP2, SLC27A5, HSD3B7, LOC103166427, LOC100080779